# Tyrosine metabolism - Thrips palmi (melon thrips)
KEGG pathway tpal00350
Organism: Thrips palmi (melon thrips) (Eukaryotes > Animals > Insects > other Insecta)
The steps and any description are KEGG's general ones. This genome's genes are matched to them by orthology.
Class: Metabolism > Amino acid metabolism

## Tyrosine degradation, tyrosine => homogentisate (module M00044, complete in this genome)
1) L-Tyrosine <=> 3-(4-Hydroxyphenyl)pyruvate. L-Tyrosine + 2-Oxoglutarate <=> 3-(4-Hydroxyphenyl)pyruvate + L-Glutamate (R00734, EC 2.6.1.1, 2.6.1.5). Catalysed by tyrosine aminotransferase: Tat (117647307); aspartate aminotransferase, cytoplasmic: Got1 (117653170); aspartate aminotransferase, mitochondrial: Got2 (117651655).
2) 3-(4-Hydroxyphenyl)pyruvate => Homogentisate. 3-(4-Hydroxyphenyl)pyruvate + Oxygen <=> Homogentisate + CO2 (R02521, EC 1.13.11.27). Catalysed by 4-hydroxyphenylpyruvate dioxygenase: 117645171.
3) Homogentisate => 4-Maleylacetoacetate. Homogentisate + Oxygen <=> 4-Maleylacetoacetate (R02519, EC 1.13.11.5). Catalysed by homogentisate 1,2-dioxygenase: hgo (117650142).
4) 4-Maleylacetoacetate <=> 4-Fumarylacetoacetate (R03181, EC 5.2.1.2). Catalysed by maleylacetoacetate isomerase: 117650918, 117650921.
5) 4-Fumarylacetoacetate => Acetoacetate + Fumarate. Acetoacetate + Fumarate <=> 4-Fumarylacetoacetate + H2O (R01364, EC 3.7.1.2). Catalysed by fumarylacetoacetase: Faa (117638910).

## Catecholamine biosynthesis, tyrosine => dopamine => noradrenaline => adrenaline (module M00042, partly present)
1) L-Tyrosine => 3,4-Dihydroxy-L-phenylalanine. L-Tyrosine + Oxygen <=> 3,4-Dihydroxy-L-phenylalanine + H2O (R00731, EC 1.14.18.1). Catalysed by tyrosinase: 117648541. Alternatively: Tetrahydrobiopterin + L-Tyrosine + Oxygen <=> 3,4-Dihydroxy-L-phenylalanine + Dihydrobiopterin + H2O (R01815, EC 1.14.16.2). Catalysed by tyrosine 3-monooxygenase: ple (117653756).
2) 3,4-Dihydroxy-L-phenylalanine => Dopamine. 3,4-Dihydroxy-L-phenylalanine <=> Dopamine + CO2 (R02080, EC 4.1.1.28). Catalysed by aromatic-L-amino-acid/L-tryptophan decarboxylase: 117642684, 117643101.
3) Dopamine => L-Noradrenaline. Dopamine + 2 Ascorbate + Oxygen <=> L-Noradrenaline + 2 Monodehydroascorbate + H2O (R02535, EC 1.14.17.1). Catalysed by dopamine beta-monooxygenase: Tbh (117640257).
4) L-Noradrenaline => L-Adrenaline. Reaction R02533. No gene is listed for this step.

## Further reactions
  3,4-Dihydroxyphenylacetaldehyde => 3,4-Dihydroxyphenylacetate. 3,4-Dihydroxyphenylacetaldehyde + NAD+ + H2O <=> 3,4-Dihydroxyphenylacetate + NADH + H+ (R03300, EC 1.2.1.5). Catalysed by aldehyde dehydrogenase (NAD(P)+): 117647009, 117647969.
  3,4-Dihydroxyphenylacetaldehyde => 3,4-Dihydroxyphenylacetate. 3,4-Dihydroxyphenylacetaldehyde + NADP+ + H2O <=> 3,4-Dihydroxyphenylacetate + NADPH + H+ (R03302, EC 1.2.1.5). Catalysed by aldehyde dehydrogenase (NAD(P)+): 117647009, 117647969.
  5,6-Dihydroxyindole => Indole-5,6-quinone. 2 5,6-Dihydroxyindole + Oxygen <=> 2 Indole-5,6-quinone + 2 H2O (R04884, EC 1.14.18.1). Catalysed by tyrosinase: 117648541.
  L-Tyrosine => Tyramine. L-Tyrosine <=> Tyramine + CO2 (R00736, EC 4.1.1.28). Catalysed by aromatic-L-amino-acid/L-tryptophan decarboxylase: 117642684, 117643101.
  4-Hydroxyphenylacetaldehyde <=> 4-Hydroxyphenylacetate. 4-Hydroxyphenylacetaldehyde + NAD+ + H2O <=> 4-Hydroxyphenylacetate + NADH + H+ (R02695, EC 1.2.1.5). Catalysed by aldehyde dehydrogenase (NAD(P)+): 117647009, 117647969.
  3-Fumarylpyruvate => Pyruvate + Fumarate. 3-Fumarylpyruvate + H2O <=> Fumarate + Pyruvate (R01085, EC 3.7.1.5). Catalysed by acylpyruvate hydrolase: 117639173, 117641147.
  4-Hydroxyphenylacetaldehyde <=> 4-Hydroxyphenylacetate. 4-Hydroxyphenylacetaldehyde + NADP+ + H2O <=> 4-Hydroxyphenylacetate + NADPH + H+ (R02697, EC 1.2.1.5). Catalysed by aldehyde dehydrogenase (NAD(P)+): 117647009, 117647969.
  L-Tyrosine => Dopaquinone. 3,4-Dihydroxy-L-phenylalanine + L-Tyrosine + Oxygen <=> Dopaquinone + 3,4-Dihydroxy-L-phenylalanine + H2O (R02078, EC 1.14.18.1). Catalysed by tyrosinase: 117648541.
  3-Methoxy-4-hydroxyphenylacetaldehyde => Homovanillate. 3-Methoxy-4-hydroxyphenylacetaldehyde + NAD+ + H2O <=> Homovanillate + NADH + H+ (R04888, EC 1.2.1.5). Catalysed by aldehyde dehydrogenase (NAD(P)+): 117647009, 117647969.
  3-Methoxy-4-hydroxyphenylacetaldehyde => Homovanillate. 3-Methoxy-4-hydroxyphenylacetaldehyde + NADP+ + H2O <=> Homovanillate + NADPH + H+ (R04889, EC 1.2.1.5). Catalysed by aldehyde dehydrogenase (NAD(P)+): 117647009, 117647969.
  3,4-Dihydroxymandelaldehyde <=> 3,4-Dihydroxymandelate. 3,4-Dihydroxymandelaldehyde + NAD+ + H2O <=> 3,4-Dihydroxymandelate + NADH + H+ (R04882, EC 1.2.1.5). Catalysed by aldehyde dehydrogenase (NAD(P)+): 117647009, 117647969.
  3,4-Dihydroxymandelaldehyde <=> 3,4-Dihydroxymandelate. 3,4-Dihydroxymandelaldehyde + NADP+ + H2O <=> 3,4-Dihydroxymandelate + NADPH + H+ (R04883, EC 1.2.1.5). Catalysed by aldehyde dehydrogenase (NAD(P)+): 117647009, 117647969.
  3-Methoxy-4-hydroxyphenylglycolaldehyde => 3-Methoxy-4-hydroxymandelate. 3-Methoxy-4-hydroxyphenylglycolaldehyde + NAD+ + H2O <=> 3-Methoxy-4-hydroxymandelate + NADH + H+ (R04891, EC 1.2.1.5). Catalysed by aldehyde dehydrogenase (NAD(P)+): 117647009, 117647969.
  3-Methoxy-4-hydroxyphenylglycolaldehyde => 3-Methoxy-4-hydroxymandelate. 3-Methoxy-4-hydroxyphenylglycolaldehyde + NADP+ + H2O <=> 3-Methoxy-4-hydroxymandelate + NADPH + H+ (R04892, EC 1.2.1.5). Catalysed by aldehyde dehydrogenase (NAD(P)+): 117647009, 117647969.
  3,4-Dihydroxyphenylethyleneglycol <=> 3,4-Dihydroxymandelaldehyde. 3,4-Dihydroxyphenylethyleneglycol + NAD+ <=> 3,4-Dihydroxymandelaldehyde + NADH + H+ (R04880, EC 1.1.1.1). Catalysed by S-(hydroxymethyl)glutathione dehydrogenase / alcohol dehydrogenase: 117640277, 117640278, Fdh (117640596).

## Other genes on the map
  117649422: aromatic-L-amino-acid decarboxylase-like [K22329; EC 4.1.1.25]
  Tdc2 (117649515): tyrosine decarboxylase [K22329; EC 4.1.1.25]

## Modules complete in this genome
  Tyrosine degradation, tyrosine => homogentisate (M00044)
